EMBL GEMs Parasaccharibacter apium G7 7 3c: PHAs Metabolism
Organism: Parasaccharibacter apium G7 7 3c
10 reactions and 1 gene.
The model file names no subsystems; reactions are grouped by the subsystem or pathway that their identifiers have in BiGG, VMH, KEGG or MetaCyc, so a group may be only a fragment of its pathway.

1. 3 Hydroxyacyl ACPCoA Transacylase
   (R)-3-Hydroxydecanoyl-[acyl-carrier protein] + Coenzyme A ⇌ Acyl carrier protein + (R)-Hydroxydecanoyl-CoA  (cytosol)

2. 3 Hydroxyacyl ACPCoA Transacylase
   (R)-3-Hydroxydodecanoyl-[acyl-carrier protein] + Coenzyme A ⇌ Acyl carrier protein + (R)-3-Hydroxydodecanoyl-CoA  (cytosol)

3. 3 Hydroxyacyl ACPCoA Transacylase
   (R)-3-Hydroxytetradecanoyl-[acyl-carrier protein] + Coenzyme A ⇌ Acyl carrier protein + (R)-3-hydroxytetradecanoyl-coa  (cytosol)

4. 3 Hydroxyacyl ACPCoA Transacylase
   (R)-3-Hydroxyhexanoyl-[acyl-carrier protein] + Coenzyme A ⇌ Acyl carrier protein + (R)-Hydroxyhexanoyl-CoA  (cytosol)

5. 3 Hydroxyacyl ACPCoA Transacylase
   (R)-3-Hydroxyoctanoyl-[acyl-carrier protein] + Coenzyme A ⇌ Acyl carrier protein + (R)-Hydroxyoctanoyl-CoA  (cytosol)

6. 3R  3 Hydroxyacyl CoANADP oxidoreductase, EC 1.1.1.36
   3-Oxooctanoyl-CoA + H+ + Nicotinamide adenine dinucleotide phosphate - reduced ⇌ Nicotinamide adenine dinucleotide phosphate + (R)-Hydroxyoctanoyl-CoA  (cytosol)
   Genes: WP_043560072.1

7. 3R  3 Hydroxyacyl CoANADP oxidoreductase, EC 1.1.1.36
   3-Oxohexanoyl-CoA + H+ + Nicotinamide adenine dinucleotide phosphate - reduced ⇌ Nicotinamide adenine dinucleotide phosphate + (R)-Hydroxyhexanoyl-CoA  (cytosol)
   Genes: WP_043560072.1

8. 3R  3 Hydroxyacyl CoANADP oxidoreductase, EC 1.1.1.36
   3-Oxotetradecanoyl-CoA + H+ + Nicotinamide adenine dinucleotide phosphate - reduced ⇌ Nicotinamide adenine dinucleotide phosphate + (R)-3-hydroxytetradecanoyl-coa  (cytosol)
   Genes: WP_043560072.1

9. R  Hydroxyacyl CoANADP oxidoreductase
   3-Oxododecanoyl-CoA + H+ + Nicotinamide adenine dinucleotide phosphate - reduced ⇌ Nicotinamide adenine dinucleotide phosphate + (R)-3-Hydroxydodecanoyl-CoA  (cytosol)
   Genes: WP_043560072.1

10. 3R  3 Hydroxyacyl CoANADP oxidoreductase, EC 1.1.1.36
   3-Oxodecanoyl-CoA + H+ + Nicotinamide adenine dinucleotide phosphate - reduced ⇌ Nicotinamide adenine dinucleotide phosphate + (R)-Hydroxydecanoyl-CoA  (cytosol)
   Genes: WP_043560072.1